One subsystem of EMBL GEMs Salinihabitans flavidus DSM 27842, a genome-scale metabolic model of Salinihabitans flavidus DSM 27842: 4 reactions and 2 genes.
The model file names no subsystems; reactions are grouped by the subsystem or pathway that their identifiers have in BiGG, VMH, KEGG or MetaCyc, so a group may be only a fragment of its pathway.

- DAMP + DATP ⇌ 2 DADP in the cytosol. Adenylate kinase (d form), encoded by WP_093120278.1.
- CMP + CTP ⇌ 2 CDP in the cytosol. Adenylate kinase, encoded by WP_093120278.1.
- CTP + DCMP ⇌ CDP + DCDP in the cytosol. Adenylate kinase, encoded by WP_093120278.1.
- ATP + H+ + Sulfate → Adenosine 5'-phosphosulfate + Diphosphate in the cytosol. Sulfate adenylyltransferase (EC 2.7.7.4), encoded by WP_093116183.1.

Subsystem: Nucleotides